L-valine degradation in Mycobacterium timonense

Class: Amino-acid degradation. Proteins placed by automatic annotation (unreviewed entries).

Member: 3-hydroxyisobutyrate dehydrogenase (EC 1.1.1.31). Genes: mmsB (MTIM_35470, A0A7I9Z9X6)
  3-hydroxy-2-methylpropanoate + NAD(+) = 2-methyl-3-oxopropanoate + NADH + H(+) [RHEA:17681]
